Organism: Thiospirochaeta perfilievii. Proteins placed by automatic annotation (unreviewed entries).

Sub-pathway: L-ornithine and urea from L-arginine
Step 1 of 1: arginase (EC 3.5.3.1). Genes: rocF (EW093_09650, A0A5C1QD14)
  L-arginine + H2O = urea + L-ornithine [RHEA:20569]

Pathway: urea cycle (nitrogen metabolism) in Thiospirochaeta perfilievii.
